# Ether lipid metabolism - Marichromatium purpuratum
KEGG pathway mpur00565
Organism: Marichromatium purpuratum (Prokaryotes > Bacteria > other Gammaproteobacteria > Marichromatium)
Genes are placed on KEGG's reference pathway by orthology. The organism may not use every step.
Only part of this genome's gene assignments is listed here.
Class: Metabolism > Lipid metabolism

Reactions:
* O-1-Alk-1-enyl-2-acyl-sn-glycero-3-phosphoethanolamine => 2-Acyl-1-(1-alkenyl)-sn-glycero-3-phosphate. O-1-Alk-1-enyl-2-acyl-sn-glycero-3-phosphoethanolamine + H2O <=> 2-Acyl-1-(1-alkenyl)-sn-glycero-3-phosphate + Ethanolamine (R07385, EC 3.1.4.4). Catalysed by phospholipase D1/2: MARPU_06910.
